Selenocysteinyl-tRNA(Sec) biosynthesis in Candidatus Syntrophocurvum alkaliphilum

Class: Aminoacyl-tRNA biosynthesis. Proteins placed by automatic annotation (unreviewed entries).

Sub-pathway: L-seryl-tRNA(Sec) from L-serine and tRNA(Sec)
Step 1 of 1: serine--tRNA ligase (EC 6.1.1.11). Genes: serS (SYNTR_2005, A0A6I6DIW4)
  tRNA(Sec) + L-serine + ATP = L-seryl-tRNA(Sec) + AMP + diphosphate + H(+) [RHEA:42580]
  tRNA(Ser) + L-serine + ATP = L-seryl-tRNA(Ser) + AMP + diphosphate + H(+) [RHEA:12292]

Sub-pathway: selenocysteinyl-tRNA(Sec) from L-seryl-tRNA(Sec) (bacterial route)
Step 1 of 1: L-seryl-tRNA(Sec) selenium transferase (EC 2.9.1.1). Genes: selA (SYNTR_2035, A0A6I6DJ04)
  L-seryl-tRNA(Sec) + selenophosphate + H(+) = L-selenocysteinyl-tRNA(Sec) + phosphate [RHEA:22728]
